A KEGG organism pathway
Organism: Pectobacterium brasiliense (Prokaryotes > Bacteria > Enterobacteria > Pectobacterium)
Projected from a reference pathway through KEGG orthologs, so not all of it need apply to this organism.

Genes
  B5S52_08960: transcription-repair coupling factor [K03723; EC 5.6.2.4]
  B5S52_02205: excinuclease ABC subunit A [K03701]
  B5S52_03920: excinuclease ABC subunit A [K03701]
  B5S52_13960: excinuclease ABC subunit B [K03702]
  B5S52_08200: excinuclease ABC subunit C [K03703]
  B5S52_01330: DNA-dependent helicase II [K03657; EC 5.6.2.4]
  B5S52_02070: DNA helicase II [K03657; EC 5.6.2.4]
  B5S52_09620: DNA helicase UvrD [K03657; EC 5.6.2.4]
  B5S52_21900: DNA polymerase I [K02335; EC 2.7.7.7]
  ligA (B5S52_04650): DNA ligase (NAD(+)) LigA [K01972; EC 6.5.1.2]
  B5S52_21795: DNA ligase B [K01972; EC 6.5.1.2]

The pathway described above: Nucleotide excision repair - Pectobacterium brasiliense
KEGG pathway pbra03420
Class: Genetic Information Processing > Replication and repair
